S-adenosyl-L-methionine biosynthesis in Phytophthora sojae strain P6497

Class: Amino-acid biosynthesis. Proteins placed by automatic annotation (unreviewed entries).

Sub-pathway: S-adenosyl-L-methionine from L-methionine
Step 1 of 1: methionine adenosyltransferase (EC 2.5.1.6). Genes: PHYSODRAFT_285996 (G4ZEA0)
  L-methionine + ATP + H2O = S-adenosyl-L-methionine + phosphate + diphosphate [RHEA:21080]
